Organism: Candidatus Accumulibacter regalis. Proteins placed by automatic annotation (unreviewed entries).

Sub-pathway: alpha-ribazole from 5,6-dimethylbenzimidazole
Step 1 of 2: nicotinate-nucleotide--dimethylbenzimidazole phosphoribosyltransferase (EC 2.4.2.21). Genes: cobT (AW11_03949, A0A011Q4I1)
  5,6-dimethylbenzimidazole + nicotinate beta-D-ribonucleotide = alpha-ribazole 5'-phosphate + nicotinate + H(+) [RHEA:11196]

Pathway: alpha-ribazole biosynthesis (nucleoside biosynthesis) in Candidatus Accumulibacter regalis.
